Gut microbiome atlas model msp_1419: Transport
Organism: unclassified Sutterella (metagenomic species pangenome msp_1419)
132 reactions.
The model file names no subsystems; reactions are grouped by the subsystem or pathway that their identifiers have in BiGG, VMH, KEGG or MetaCyc, so a group may be only a fragment of its pathway.

- 2 Cytochrome c2+ [cytosol] + 2 H+ [extracellular] + H2O2 [extracellular] => 2 Cytochrome c3+ [cytosol] + 2 H2O [extracellular]. cytochrome-c peroxidase (EC 1.11.1.5), no gene assigned.
- Cl- [boundary] <=> Cl- [cytosol]. t_Cl, no gene assigned.
- Sulfate [boundary] <=> Sulfate [cytosol]. t_Sulfate, no gene assigned.
- Cu2+ [boundary] <=> Cu2+ [cytosol]. t_Cu2+, no gene assigned.
- Mg [boundary] <=> Mg [cytosol]. t_Mg, no gene assigned.
- Ca2+ [boundary] <=> Ca2+ [cytosol]. t_Ca2+, no gene assigned.
- NH3 [boundary] <=> NH3 [cytosol]. t_NH3, no gene assigned.
- H2O [boundary] <=> H2O [cytosol]. t_H2O, no gene assigned.
- Biomass [boundary] <=> Biomass [cytosol]. t_Biomass, no gene assigned.
- D-Lactate [boundary] <=> D-Lactate [cytosol]. t_D-Lactate, no gene assigned.
- Formate [boundary] <=> Formate [cytosol]. t_Formate, no gene assigned.
- H2 [boundary] <=> H2 [cytosol]. t_H2, no gene assigned.
- Nitrite [boundary] <=> Nitrite [cytosol]. t_Nitrite, no gene assigned.
- Phosphate [boundary] <=> Phosphate [cytosol]. t_Phosphate, no gene assigned.
- Propionate [boundary] <=> Propionate [cytosol]. t_Propionate, no gene assigned.
- O2 [boundary] <=> O2 [cytosol]. t_O2, no gene assigned.
- CO2 [boundary] <=> CO2 [cytosol]. t_CO2, no gene assigned.
- Acetate [boundary] <=> Acetate [cytosol]. t_Acetate, no gene assigned.
- Succinate [boundary] <=> Succinate [cytosol]. t_Succinate, no gene assigned.
- H2S [boundary] <=> H2S [cytosol]. t_H2S, no gene assigned.
- Fe2+ [boundary] <=> Fe2+ [cytosol]. t_Fe2, no gene assigned.
- fe3 [boundary] <=> fe3 [cytosol]. t_fe3, no gene assigned.
- Acetaldehyde [boundary] <=> Acetaldehyde [cytosol]. t_Acetaldehyde, no gene assigned.
- Adenosine [boundary] <=> Adenosine [cytosol]. t_Adenosine, no gene assigned.
- AMP [boundary] <=> AMP [cytosol]. t_AMP, no gene assigned.
- BIOT [boundary] <=> BIOT [cytosol]. t_BIOT, no gene assigned.
- Choline [boundary] <=> Choline [cytosol]. t_Choline, no gene assigned.
- Cytidine [boundary] <=> Cytidine [cytosol]. t_Cytidine, no gene assigned.
- Cytosine [boundary] <=> Cytosine [cytosol]. t_Cytosine, no gene assigned.
- D-Alanine [boundary] <=> D-Alanine [cytosol]. t_DAlanine, no gene assigned.
- Deoxyadenosine [boundary] <=> Deoxyadenosine [cytosol]. t_Deoxyadenosine, no gene assigned.
- Deoxyguanosine [boundary] <=> Deoxyguanosine [cytosol]. t_Deoxyguanosine, no gene assigned.
- Deoxyinosine [boundary] <=> Deoxyinosine [cytosol]. t_Deoxyinosine, no gene assigned.
- Deoxyuridine [boundary] <=> Deoxyuridine [cytosol]. t_Deoxyuridine, no gene assigned.
- D-Ribose [boundary] <=> D-Ribose [cytosol]. t_DRibose, no gene assigned.
- D-Serine [boundary] <=> D-Serine [cytosol]. t_DSerine, no gene assigned.
- Glycerol [boundary] <=> Glycerol [cytosol]. t_Glycerol, no gene assigned.
- GSH [boundary] <=> GSH [cytosol]. t_GSH, no gene assigned.
- Guanine [boundary] <=> Guanine [cytosol]. t_Guanine, no gene assigned.
- H2S2O3 [boundary] <=> H2S2O3 [cytosol]. t_H2S2O3, no gene assigned.
- Heme [boundary] <=> Heme [cytosol]. t_Heme, no gene assigned.
- Homocysteine [boundary] <=> Homocysteine [cytosol]. t_Homocysteine, no gene assigned.
- HYXN [boundary] <=> HYXN [cytosol]. t_HYXN, no gene assigned.
- Inosine [boundary] <=> Inosine [cytosol]. t_Inosine, no gene assigned.
- L-Alanine [boundary] <=> L-Alanine [cytosol]. t_LAlanine, no gene assigned.
- L-Arabinose [boundary] <=> L-Arabinose [cytosol]. t_LArabinose, no gene assigned.
- L-Arginine [boundary] <=> L-Arginine [cytosol]. t_LArginine, no gene assigned.
- L-Asparagine [boundary] <=> L-Asparagine [cytosol]. t_LAsparagine, no gene assigned.
- L-Aspartate [boundary] <=> L-Aspartate [cytosol]. t_LAspartate, no gene assigned.
- L-Cysteine [boundary] <=> L-Cysteine [cytosol]. t_LCysteine, no gene assigned.
- L-Glutamate [boundary] <=> L-Glutamate [cytosol]. t_LGlutamate, no gene assigned.
- L-Glutamine [boundary] <=> L-Glutamine [cytosol]. t_LGlutamine, no gene assigned.
- L-Histidine [boundary] <=> L-Histidine [cytosol]. t_LHistidine, no gene assigned.
- L-Inositol [boundary] <=> L-Inositol [cytosol]. t_LInositol, no gene assigned.
- L-Isoleucine [boundary] <=> L-Isoleucine [cytosol]. t_LIsoleucine, no gene assigned.
- L-Leucine [boundary] <=> L-Leucine [cytosol]. t_LLeucine, no gene assigned.
- L-Lysine [boundary] <=> L-Lysine [cytosol]. t_LLysine, no gene assigned.
- L-Methionine [boundary] <=> L-Methionine [cytosol]. t_LMethionine, no gene assigned.
- L-Phenylalanine [boundary] <=> L-Phenylalanine [cytosol]. t_LPhenylalanine, no gene assigned.
- L-Threonine [boundary] <=> L-Threonine [cytosol]. t_LThreonine, no gene assigned.
- L-Tryptophan [boundary] <=> L-Tryptophan [cytosol]. t_LTryptophan, no gene assigned.
- L-Tyrosine [boundary] <=> L-Tyrosine [cytosol]. t_LTyrosine, no gene assigned.
- L-Valine [boundary] <=> L-Valine [cytosol]. t_LValine, no gene assigned.
- Niacin [boundary] <=> Niacin [cytosol]. t_Niacin, no gene assigned.
- Ornithine [boundary] <=> Ornithine [cytosol]. t_Ornithine, no gene assigned.
- PPi [boundary] <=> PPi [cytosol]. t_PPi, no gene assigned.
- XAN [boundary] <=> XAN [cytosol]. t_XAN, no gene assigned.
- 5'-Deoxyadenosine [boundary] <=> 5'-Deoxyadenosine [cytosol]. t_5Deoxyadenosine, no gene assigned.
- Acetoacetate [boundary] <=> Acetoacetate [cytosol]. t_Acetoacetate, no gene assigned.
- Carnosine [boundary] <=> Carnosine [cytosol]. t_Carnosine, no gene assigned.
- Citrate [boundary] <=> Citrate [cytosol]. t_Citrate, no gene assigned.
- Cys-Gly [boundary] <=> Cys-Gly [cytosol]. t_CysGly, no gene assigned.
- Glycine [boundary] <=> Glycine [cytosol]. t_Glycine, no gene assigned.
- Glycolaldehyde [boundary] <=> Glycolaldehyde [cytosol]. t_Glycolaldehyde, no gene assigned.
- L-Proline [boundary] <=> L-Proline [cytosol]. t_LProline, no gene assigned.
- Methanol [boundary] <=> Methanol [cytosol]. t_Methanol, no gene assigned.
- N-Acetyl-D-glucosamine [boundary] <=> N-Acetyl-D-glucosamine [cytosol]. t_NAcetylDglucosamine, no gene assigned.
- Putrescine [boundary] <=> Putrescine [cytosol]. t_Putrescine, no gene assigned.
- Pyridoxal [boundary] <=> Pyridoxal [cytosol]. t_Pyridoxal, no gene assigned.
- Riboflavin [boundary] <=> Riboflavin [cytosol]. t_Riboflavin, no gene assigned.
- Spermidine [boundary] <=> Spermidine [cytosol]. t_Spermidine, no gene assigned.
- Sucrose [boundary] <=> Sucrose [cytosol]. t_Sucrose, no gene assigned.
- Thiamin [boundary] <=> Thiamin [cytosol]. t_Thiamin, no gene assigned.
- Thymidine [boundary] <=> Thymidine [cytosol]. t_Thymidine, no gene assigned.
- Uracil [boundary] <=> Uracil [cytosol]. t_Uracil, no gene assigned.
- Uridine [boundary] <=> Uridine [cytosol]. t_Uridine, no gene assigned.
- Mn2+ [boundary] <=> Mn2+ [cytosol]. t_Mn2+, no gene assigned.
- Fumarate [boundary] <=> Fumarate [cytosol]. t_Fumarate, no gene assigned.
- Oxidized glutathione [boundary] <=> Oxidized glutathione [cytosol]. t_Oxidized glutathione, no gene assigned.
- Adenine [boundary] <=> Adenine [cytosol]. t_Adenine, no gene assigned.
- Nicotinamide [boundary] <=> Nicotinamide [cytosol]. t_Nicotinamide, no gene assigned.
- 4-Hydroxybenzoate [boundary] <=> 4-Hydroxybenzoate [cytosol]. t_4-Hydroxybenzoate, no gene assigned.
- Co2+ [boundary] <=> Co2+ [cytosol]. t_Co2+, no gene assigned.
- D-Glutamate [boundary] <=> D-Glutamate [cytosol]. t_D-Glutamate, no gene assigned.
- Nitrate [boundary] <=> Nitrate [cytosol]. t_Nitrate, no gene assigned.
- Chorismate [boundary] <=> Chorismate [cytosol]. t_Chorismate, no gene assigned.
- Folate [boundary] <=> Folate [cytosol]. t_Folate, no gene assigned.
- Siroheme [boundary] <=> Siroheme [cytosol]. t_Siroheme, no gene assigned.
- Menaquinone 7 [boundary] <=> Menaquinone 7 [cytosol]. t_Menaquinone 7, no gene assigned.
- NADH [cytosol] + 5 H+ [cytosol] + Menaquinone 7 [cytosol] => NAD [cytosol] + mql7 [cytosol] + 4 H+ [extracellularC]. NADH dehydrogenase (menaquinone-7 & 4 protons) (EC 1.6.5.3), no gene assigned.
- NADH [cytosol] + 3 H+ [cytosol] + Menaquinone 7 [cytosol] => NAD [cytosol] + mql7 [cytosol] + 2 H+ [extracellularC]. NADH dehydrogenase (Menaquinone 7 & 2 protons), no gene assigned.
- 2-Demethylmenaquinone 8 [boundary] <=> 2-Demethylmenaquinone 8 [cytosol]. t_2-Demethylmenaquinone 8, no gene assigned.
- NADH [cytosol] + 2-Demethylmenaquinone 8 [cytosol] + H+ [extracellularC] => NAD [cytosol] + 2-Demethylmenaquinol 8 [cytosol]. NADH dehydrogenase (demethylmenaquinone-8 & 3 protons) (periplasm) (EC 1.6.5.3), no gene assigned.
- NADH [cytosol] + 3.8 H+ [cytosol] + 2-Demethylmenaquinone 8 [cytosol] => NAD [cytosol] + 2-Demethylmenaquinol 8 [cytosol] + 2.8 H+ [extracellularC]. NADH dehydrogenase (demethylmenaquinone-8 & 2.8 protons) (EC 1.6.5.3), no gene assigned.
- Menaquinone 8 [boundary] <=> Menaquinone 8 [cytosol]. t_Menaquinone 8, no gene assigned.
- NADH [cytosol] + 4 H+ [cytosol] + Menaquinone 8 [cytosol] => NAD [cytosol] + Menaquinol 8 [cytosol] + 3 H+ [extracellularC]. NADH dehydrogenase (menaquinone-8 & 3 protons) (periplasm) (EC 1.6.5.3), no gene assigned.
- NADH [cytosol] + 3 H+ [cytosol] + Menaquinone 8 [cytosol] => NAD [cytosol] + Menaquinol 8 [cytosol] + 2 H+ [extracellularC]. NADH dehydrogenase (menaquinone-8 & 2 protons) (EC 1.6.5.3), no gene assigned.
- Ubiquinone-8 [boundary] <=> Ubiquinone-8 [cytosol]. t_Ubiquinone-8, no gene assigned.
- 2-Oxobutyrate [boundary] <=> 2-Oxobutyrate [cytosol]. t_2-Oxobutyrate, no gene assigned.
- ABEE [boundary] <=> ABEE [cytosol]. t_ABEE, no gene assigned.
- Neu5Ac [boundary] <=> Neu5Ac [cytosol]. t_Neu5Ac, no gene assigned.
- Glycerol-3-phosphate [boundary] <=> Glycerol-3-phosphate [cytosol]. t_Glycerol-3-phosphate, no gene assigned.
- H+ [boundary] <=> H+ [cytosol]. t_H+, no gene assigned.
- Nicotinamide ribonucleotide [boundary] <=> Nicotinamide ribonucleotide [cytosol]. t_Nicotinamide ribonucleotide, no gene assigned.
- PAN [boundary] <=> PAN [cytosol]. t_PAN, no gene assigned.
- Pyridoxal phosphate [boundary] <=> Pyridoxal phosphate [cytosol]. t_Pyridoxal phosphate, no gene assigned.
- Zn2+ [boundary] <=> Zn2+ [cytosol]. t_Zn2+, no gene assigned.
- meso-2,6-Diaminopimelate [boundary] <=> meso-2,6-Diaminopimelate [cytosol]. t_meso-2,6-Diaminopimelate, no gene assigned.
- L-Serine [boundary] <=> L-Serine [cytosol]. t_L-Serine, no gene assigned.
- L-Fucose [boundary] <=> L-Fucose [cytosol]. t_L-Fucose, no gene assigned.
- Arabinan [boundary] <=> Arabinan [cytosol]. t_Arabinan, no gene assigned.
- octanoate [boundary] <=> octanoate [cytosol]. t_octanoate, no gene assigned.
- Melitose [boundary] <=> Melitose [cytosol]. t_Raffinose_Melitose, no gene assigned.
- Isovaleric acid [boundary] <=> Isovaleric acid [cytosol]. t_Isovaleric_acid, no gene assigned.
- H2O2 [boundary] <=> H2O2 [cytosol]. t_H2O2, no gene assigned.
- NO [boundary] <=> NO [cytosol]. t_Nitric_oxide, no gene assigned.
- NADH [cytosol] + 4 H+ [cytosol] + Ubiquinone-8 [cytosol] => NAD [cytosol] + Ubiquinol-8 [cytosol] + 3 H+ [extracellularC]. NADH dehydrogenase (ubiquinone-8 & 3 protons) (periplasm) (EC 1.6.5.3), no gene assigned.
- QH2 [cytosol] => Q [cytosol] + 2 H+ [extracellularC]. NADH:ubiquinone oxidoreductase (EC 1.6.5.3, 1.6.99.3), no gene assigned.
- NADH [cytosol] + 5 H+ [cytosol] + Ubiquinone-8 [cytosol] => NAD [cytosol] + Ubiquinol-8 [cytosol] + 4 H+ [extracellularC]. NADH dehydrogenase (ubiquinone-8 & 4 protons) (EC 1.6.5.3), no gene assigned.
- NADH [cytosol] + 5 H+ [cytosol] + methylmenaquinone 7 [cytosol] => NAD [cytosol] + methymenaquinol 7 [cytosol] + 4 H+ [extracellularC]. NADH dehydrogenase (methylmenaquinone-7 & 4 protons) (EC 1.6.5.3), no gene assigned.
- NADH [cytosol] + 4.5 H+ [cytosol] + Ubiquinone-8 [cytosol] => NAD [cytosol] + Ubiquinol-8 [cytosol] + 3.5 H+ [extracellularC]. NADH dehydrogenase (ubiquinone-8 & 3.5 protons) (EC 1.6.5.3), no gene assigned.
- Sulfite [boundary] <=> Sulfite [cytosol]. t_Sulfite, no gene assigned.